Xylan degradation in Ceratocystis platani

Class: Glycan degradation. Proteins placed by automatic annotation (unreviewed entries).

Other members. Genes: xlnA_2 (CFO_g3489, A0A0F8AZX7)
